Carbon fixation pathways in prokaryotes - Corynebacterium aquilae
KEGG pathway caqu00720
Organism: Corynebacterium aquilae (Prokaryotes > Bacteria > Actinomycetota > Corynebacterium)
Projected from a reference pathway through KEGG orthologs, so not all of it need apply to this organism.
Class: Metabolism > Energy metabolism

Phosphate acetyltransferase-acetate kinase pathway, acetyl-CoA => acetate (module M00579, complete in this genome)
Step 1: Acetyl-CoA <=> Acetyl phosphate. Acetyl-CoA + Orthophosphate <=> CoA + Acetyl phosphate (R00230, EC 2.3.1.8). Catalysed by phosphate acetyltransferase: CAQU_11285.
Step 2: Acetyl phosphate <=> Acetate. ATP + Acetate <=> ADP + Acetyl phosphate (R00315, EC 2.7.2.1). Catalysed by acetate kinase: CAQU_11280.

Reductive citrate cycle (Arnon-Buchanan cycle) (module M00173, partly present)
Step 1: Acetyl-CoA => Pyruvate. Reaction R01196 or R10866. No gene is listed for this step.
Step 2: Pyruvate => Phosphoenolpyruvate. Reaction R00199 or R00206. No gene is listed for this step.
Step 3: Phosphoenolpyruvate => Oxaloacetate. Orthophosphate + Oxaloacetate <=> H2O + Phosphoenolpyruvate + CO2 (R00345, EC 4.1.1.31). Catalysed by phosphoenolpyruvate carboxylase: CAQU_06735.
  Alternative to steps 2-3: Pyruvate => Oxaloacetate. ATP + Pyruvate + HCO3- <=> ADP + Orthophosphate + Oxaloacetate (R00344, EC 6.4.1.1). Catalysed by pyruvate carboxylase: CAQU_02630.
Step 4: Oxaloacetate => (S)-Malate. (S)-Malate + NAD+ <=> Oxaloacetate + NADH + H+ (R00342, EC 1.1.1.37). Catalysed by malate dehydrogenase: CAQU_09465.
Step 5: (S)-Malate <=> Fumarate. (S)-Malate <=> Fumarate + H2O (R01082, EC 4.2.1.2). Catalysed by fumarate hydratase, class II: aspA (CAQU_04520).
Step 6: Fumarate <=> Succinate. Quinone + Succinate <=> Hydroquinone + Fumarate (R02164, EC 1.3.5.1). Catalysed by succinate dehydrogenase flavoprotein subunit: sdhA (CAQU_01080); succinate dehydrogenase iron-sulfur subunit: CAQU_01085; succinate dehydrogenase cytochrome b subunit: CAQU_01075.
Step 7: Succinate => Succinyl-CoA. Reaction R00405. No gene is listed for this step.
Step 8: Succinyl-CoA => 2-Oxoglutarate. Reaction R01197. No gene is listed for this step.
Step 9: 2-Oxoglutarate => Isocitrate. Isocitrate + NADP+ <=> 2-Oxoglutarate + CO2 + NADPH + H+ (R00267, EC 1.1.1.42). Catalysed by isocitrate dehydrogenase: CAQU_02520.
Step 10: Isocitrate => cis-Aconitate. Isocitrate <=> cis-Aconitate + H2O (R01900, EC 4.2.1.3). Catalysed by aconitate hydratase A / 2-methylisocitrate dehydratase: acnA (CAQU_06550).
Step 11: cis-Aconitate => Citrate. Citrate <=> cis-Aconitate + H2O (R01325, EC 4.2.1.3). Catalysed by aconitate hydratase A / 2-methylisocitrate dehydratase: acnA.
Step 12: Citrate => (3S)-Citryl-CoA. Reaction R01322. No gene is listed for this step.
Step 13: (3S)-Citryl-CoA => Oxaloacetate + Acetyl-CoA. Reaction R00354. No gene is listed for this step.

Further reactions
  (S)-Methylmalonyl-CoA => (R)-Methylmalonyl-CoA. (R)-Methylmalonyl-CoA <=> (S)-Methylmalonyl-CoA (R02765, EC 5.1.99.1). Catalysed by methylmalonyl-CoA/ethylmalonyl-CoA epimerase: CAQU_05260.
  (R)-Methylmalonyl-CoA <=> Succinyl-CoA (R00833, EC 5.4.99.2). Catalysed by methylmalonyl-CoA mutase: CAQU_06500, CAQU_06505.
  Acetoacetyl-CoA => Acetyl-CoA. 2 Acetyl-CoA <=> CoA + Acetoacetyl-CoA (R00238, EC 2.3.1.9). Catalysed by acetyl-CoA C-acetyltransferase: CAQU_03655, CAQU_10480.
  10-Formyltetrahydrofolate => 5,10-Methenyltetrahydrofolate. 5,10-Methenyltetrahydrofolate + H2O <=> 10-Formyltetrahydrofolate + H+ (R01655, EC 3.5.4.9). Catalysed by methylenetetrahydrofolate dehydrogenase (NADP+) / methenyltetrahydrofolate cyclohydrolase: CAQU_02455.
  5,10-Methenyltetrahydrofolate => 5,10-Methylenetetrahydrofolate. 5,10-Methylenetetrahydrofolate + NADP+ <=> 5,10-Methenyltetrahydrofolate + NADPH (R01220, EC 1.5.1.5). Catalysed by methylenetetrahydrofolate dehydrogenase (NADP+) / methenyltetrahydrofolate cyclohydrolase: CAQU_02455.
  5,10-Methylenetetrahydrofolate => 5-Methyltetrahydrofolate. 5-Methyltetrahydrofolate + NAD+ <=> 5,10-Methylenetetrahydrofolate + NADH + H+ (R07168, EC 1.5.1.54). Catalysed by methylenetetrahydrofolate reductase (NADH): CAQU_08490.
  Acetate => Acetyl-CoA. ATP + Acetate + CoA <=> AMP + Diphosphate + Acetyl-CoA (R00235, EC 6.2.1.1). Catalysed by acetyl-CoA synthetase: CAQU_10510.

Modules complete in this genome
  Phosphate acetyltransferase-acetate kinase pathway, acetyl-CoA => acetate (M00579)
